ABC transporters - Faecalibacter bovis
KEGG pathway fbo02010
Organism: Faecalibacter bovis (Prokaryotes > Bacteria > Bacteroidota > Faecalibacter)
The steps and any description are KEGG's general ones. This genome's genes are matched to them by orthology.
Class: Environmental Information Processing > Membrane transport

Interactions and regulation (reference wiring, genes placed by orthology):
  Lipopolysaccharide is linked to the complex of J9309_06930 [wzt] + J9309_06925 [wzm] (relation type not given).
  Lipoprotein is linked to the complex of J9309_07045 [lolD] + J9309_00530 [lolC_E_F]/J9309_09155 [lolC_E_F] (relation type not given).
  Lipopolysaccharide is linked to the complex of lptB + J9309_06205 [lptG] + J9309_02795 [lptF] (relation type not given).
  Phospholipid is linked to the complex of J9309_06505 [mlaF] + J9309_06500 [mlaE] + J9309_01655 [mlaD] (relation type not given).

Genes:
  J9309_01655: MCE family protein [K02067]
  J9309_06500: ABC transporter permease [K02066]
  J9309_06505: ATP-binding cassette domain-containing protein [K02065]
  J9309_06925: ABC transporter permease [K09690]
  J9309_06930: ABC transporter ATP-binding protein [K09691; EC 7.5.2.14]
  J9309_00530: ABC transporter permease [K09808]
  J9309_09155: ABC transporter permease [K09808]
  J9309_07045: ABC transporter ATP-binding protein [K09810; EC 7.6.2.-]
  J9309_02795: LptF/LptG family permease [K07091]
  J9309_06205: LptF/LptG family permease [K11720]
  lptB (J9309_09165): LPS export ABC transporter ATP-binding protein [K06861; EC 7.5.2.5]
  J9309_08960: permease-like cell division protein FtsX [K09811]
  J9309_02195: ATP-binding cassette domain-containing protein [K09812]
  J9309_05860: ATP-binding cassette domain-containing protein [K11085; EC 7.5.2.6]
  J9309_07025: ABC transporter ATP-binding protein [K18889]
  J9309_08070: ABC transporter ATP-binding protein [K18890]
